L-cysteine biosynthesis in Aspergillus tanneri

Class: Amino-acid biosynthesis. Proteins placed by automatic annotation (unreviewed entries).

Sub-pathway: L-cysteine from L-homocysteine and L-serine
Step 1 of 2: cystathionine beta-synthase (EC 4.2.1.22). Genes: EYZ11_008871 (A0A4S3J9G1)
  L-homocysteine + L-serine = L,L-cystathionine + H2O [RHEA:10112]
